Organism: Cajanus cajan
Source: PlantRegMap
Method: promoter motif matches that lie in conserved elements or pass the FunTFBS conservation filter

Targets with a functional binding site (FunTFBS) (38):
C.cajan_00279, C.cajan_00971, C.cajan_03694, C.cajan_06524, C.cajan_06815, C.cajan_07412, C.cajan_09201, C.cajan_09758, C.cajan_10052, C.cajan_10677, C.cajan_11755, C.cajan_15656, C.cajan_16407, C.cajan_16737, C.cajan_18348, C.cajan_18482, C.cajan_20302, C.cajan_23245, C.cajan_23911, C.cajan_24640, C.cajan_25011, C.cajan_26562, C.cajan_26931, C.cajan_30472, C.cajan_31502,
C.cajan_31950, C.cajan_34858, C.cajan_36692, C.cajan_36792, C.cajan_37301, C.cajan_37948, C.cajan_38460, C.cajan_38967, C.cajan_40513, C.cajan_40666, C.cajan_44443, C.cajan_45399, C.cajan_46730

Targets with a motif in a conserved element (129):
C.cajan_02308, C.cajan_26740, C.cajan_27918, C.cajan_40256, C.cajan_34414, C.cajan_22158, C.cajan_34105, C.cajan_11550, C.cajan_38675, C.cajan_12781, C.cajan_07537, C.cajan_31869, C.cajan_16844, C.cajan_02901, C.cajan_28334, C.cajan_07944, C.cajan_27909, C.cajan_13892, C.cajan_01848, C.cajan_18088, C.cajan_24060, C.cajan_32440, C.cajan_03215, C.cajan_27628, C.cajan_20418,
C.cajan_42710, C.cajan_19994, C.cajan_25961, C.cajan_10087, C.cajan_00062, C.cajan_34679, C.cajan_15154, C.cajan_15642, C.cajan_05331, C.cajan_04303, C.cajan_27107, C.cajan_19484, C.cajan_42202, C.cajan_09273, C.cajan_26184, C.cajan_12952, C.cajan_01550, C.cajan_19652, C.cajan_12595, C.cajan_24196, C.cajan_17705, C.cajan_40078, C.cajan_04132, C.cajan_21614, C.cajan_18720,
C.cajan_31331, C.cajan_05688, C.cajan_25030, C.cajan_07090, C.cajan_16405, C.cajan_04074, C.cajan_28736, C.cajan_11574, C.cajan_46140, C.cajan_12310, C.cajan_27156, C.cajan_13189, C.cajan_04290, C.cajan_08141, C.cajan_10442, C.cajan_20491, C.cajan_32194, C.cajan_14848, C.cajan_43271, C.cajan_18123, C.cajan_19978, C.cajan_38998, C.cajan_04552, C.cajan_18717, C.cajan_31876,
C.cajan_20699, C.cajan_01533, C.cajan_14818, C.cajan_34246, C.cajan_35963, C.cajan_24067, C.cajan_17841, C.cajan_10708, C.cajan_01514, C.cajan_38786, C.cajan_02393, C.cajan_31807, C.cajan_37909, C.cajan_42336, C.cajan_07196, C.cajan_18272, C.cajan_20853, C.cajan_24766, C.cajan_31002, C.cajan_07340, C.cajan_12973, C.cajan_12597, C.cajan_10864, C.cajan_29189, C.cajan_13500,
C.cajan_34432, C.cajan_05916, C.cajan_26810, C.cajan_07649, C.cajan_18220, C.cajan_25085, C.cajan_00170, C.cajan_13590, C.cajan_12049, C.cajan_15526, C.cajan_06241, C.cajan_36067, C.cajan_37011, C.cajan_22799, C.cajan_15470, C.cajan_10783, C.cajan_12892, C.cajan_41515, C.cajan_12124, C.cajan_03139, C.cajan_11379, C.cajan_00296, C.cajan_46466, C.cajan_34239, C.cajan_30483,
C.cajan_04039, C.cajan_44520, C.cajan_30022, C.cajan_11841

Regulon: C.cajan_37595 targets
